Organism: Fragaria vesca

Inferred computationally, by protein orthology, from the curated rice pathway; names of forms and residue numbers follow that pathway's proteins.

Steps in order:

Step 1: Galactinol--sucrose galactosyltransferase
Reaction: galactinol + Suc => myo-inositol + raffinose
Location: cytosol
Catalysed by: Homologues of raffinose synthase (LOC_OS01G07530.1), galactinol-sucrose galactosyltransferase activity (EC 2.4.1.82)
Where:
  galactinol = alpha-D-galactosyl-(1->3)-1D-myo-inositol
  Suc = sucrose
  Homologues of raffinose synthase (LOC_OS01G07530.1) = any of mrna31787.1-v1.0-hybrid, mrna28489.1-v1.0-hybrid
Leads to: step 2

Step 2: stachyose synthase
Reaction: galactinol + raffinose => myo-inositol + stachyose
Location: cytosol
Catalysed by: mrna25218.1-v1.0-hybrid, hydrolase activity, hydrolyzing O-glycosyl compounds (EC 3.2.1)

Participating genes (3): mrna25218.1-v1.0-hybrid, mrna28489.1-v1.0-hybrid, mrna31787.1-v1.0-hybrid

Name of the pathway: Stachyose biosynthesis
Plant Reactome R-FVE-1119417; GO: stachyose biosynthetic process (GO:0033532)

Parent pathway: Carbohydrate metabolism